L-leucine biosynthesis in Halobacillus locisalis

Class: Amino-acid biosynthesis. Proteins placed by automatic annotation (unreviewed entries).

Sub-pathway: L-leucine from 3-methyl-2-oxobutanoate
Step 1 of 4: 2-isopropylmalate synthase (EC 2.3.3.13). Genes: leuA (H0266_05945, A0A838CQV2)
  3-methyl-2-oxobutanoate + acetyl-CoA + H2O = (2S)-2-isopropylmalate + CoA + H(+) [RHEA:21524]
Step 2 of 4: 3-isopropylmalate dehydratase (EC 4.2.1.33). Genes: leuD (H0266_05930, A0A838CR63), leuC (H0266_05935, A0A838CRQ4)
  (2R,3S)-3-isopropylmalate = (2S)-2-isopropylmalate [RHEA:32287]
Step 3 of 4: 3-isopropylmalate dehydrogenase (EC 1.1.1.85). Genes: leuB (H0266_05940, A0A838CS50)
  (2R,3S)-3-isopropylmalate + NAD(+) = 4-methyl-2-oxopentanoate + CO2 + NADH [RHEA:32271]
Step 4 of 4: branched-chain-amino-acid transaminase (EC 2.6.1.42). Genes: H0266_08535 (A0A838CTI6)
  L-valine + 2-oxoglutarate = 3-methyl-2-oxobutanoate + L-glutamate [RHEA:24813]
  L-leucine + 2-oxoglutarate = 4-methyl-2-oxopentanoate + L-glutamate [RHEA:18321]
  L-isoleucine + 2-oxoglutarate = (S)-3-methyl-2-oxopentanoate + L-glutamate [RHEA:24801]
Step 4 of 4: branched-chain-amino-acid transaminase (EC 2.6.1.42). Genes: ilvE (H0266_05965, A0A838CR69)
  L-valine + 2-oxoglutarate = 3-methyl-2-oxobutanoate + L-glutamate [RHEA:24813]
  L-isoleucine + 2-oxoglutarate = (S)-3-methyl-2-oxopentanoate + L-glutamate [RHEA:24801]
  L-leucine + 2-oxoglutarate = 4-methyl-2-oxopentanoate + L-glutamate [RHEA:18321]
